MapMan bin: Chromatin organisation > nucleosome remodeling > SWR1 chromatin remodeling complex > ATPase component PIE1
Species: Dioscorea dumetorum
Database: MapMan bin assignment (PLAZA 5.0)
Identifier: 12.4.4.1
Parent bin: Chromatin organisation > nucleosome remodeling > SWR1 chromatin remodeling complex

Genes assigned to this bin (1):
- DDU314G0401
